Organism: Zoysia japonica ssp. nagirizaki
Source: MapMan bin assignment (PLAZA 5.0)

Genes assigned to this bin (4):
Zjn_sc00013.1.g06140.1.sm.mkhc, Zjn_sc00014.1.g06440.1.sm.mkhc, Zjn_sc00063.1.g02910.1.sm.mkhc, Zjn_sc00071.1.g01250.1.am.mkhc

MapMan bin: Protein biosynthesis > ribosome biogenesis > large ribosomal subunit (LSU) > LSU proteome > component RPL41
Identifier: 17.1.2.1.44
Parent bin: Protein biosynthesis > ribosome biogenesis > large ribosomal subunit (LSU) > LSU proteome
